Organism: Gossypium raimondii
Source: PlantGSEA

Genes (6):
- Gorai.004G265100
- Gorai.005G228400
- Gorai.012G089000
- Gorai.011G233300
- Gorai.010G010800
- Gorai.005G192900

Gene set: MIRBASE_MIR8702
Predicted targets of miR8702
